One subsystem of AGORA2 Erwinia rhapontici BIGb0435, a genome-scale metabolic model of Erwinia rhapontici BIGb0435, version 2.01: 31 reactions and 46 genes.

reaction | equation | compartment | EC | gene rule | PMID
5-dehydro-D-gluconate reductase | 5-Dehydro-D-gluconate + H+ + NADPH <=> D-gluconate + NADP+ | cytosol | 1.1.1.69 | Erwinia_rhapontici_BIGb0435__.RAST.CDS.1288 or Erwinia_rhapontici_BIGb0435__.RAST.CDS.1692 | -
gluconate 2-dehydrogenase (acceptor) | FAD + D-gluconate => 2-Dehydro-D-gluconate + FADH2 | cytosol | 1.1.99.3 | (Erwinia_rhapontici_BIGb0435__.RAST.CDS.3517 or Erwinia_rhapontici_BIGb0435__.RAST.CDS.2450 or Erwinia_rhapontici_BIGb0435__.RAST.CDS.2358 or Erwinia_rhapontici_BIGb0435__.RAST.CDS.1859) or (Erwinia_rhapontici_BIGb0435__.RAST.CDS.3518 or Erwinia_rhapontici_BIGb0435__.RAST.CDS.2359 or Erwinia_rhapontici_BIGb0435__.RAST.CDS.1860 or Erwinia_rhapontici_BIGb0435__.RAST.CDS.2451) or (Erwinia_rhapontici_BIGb0435__.RAST.CDS.3516 or Erwinia_rhapontici_BIGb0435__.RAST.CDS.1858 or Erwinia_rhapontici_BIGb0435__.RAST.CDS.2357) | -
D-Glucono-1,5-lactone lactonohydrolase | Gluconolactone + H2O <=> D-gluconate + H+ | cytosol | 3.1.1.17 | Erwinia_rhapontici_BIGb0435__.RAST.CDS.1850 | -
gluconokinase | ATP + D-gluconate => 6-Phospho-D-gluconate + ADP + H+ | cytosol | 2.7.1.12 | Erwinia_rhapontici_BIGb0435__.RAST.CDS.4530 | -
6-phosphogluconate dehydratase | 6-Phospho-D-gluconate => 2-Dehydro-3-deoxy-D-gluconate 6-phosphate + H2O | cytosol | 4.2.1.12 | - | -
2-dehydro-3-deoxy-phosphogluconate aldolase | 2-Dehydro-3-deoxy-D-gluconate 6-phosphate => Glyceraldehyde 3-phosphate + Pyruvate | cytosol | 4.1.2.14 | - | -
2-Deoxy-D-ribose-5-phosphate acetaldehyde-lyase | 2-deoxy-D-ribose 5-phosphate(2-) <=> Acetaldehyde + Glyceraldehyde 3-phosphate | cytosol | 4.1.2.4 | Erwinia_rhapontici_BIGb0435__.RAST.CDS.1606 | -
Transaldolase | Glyceraldehyde 3-phosphate + Sedoheptulose 7-phosphate <=> D-Erythrose 4-phosphate + D-Fructose 6-phosphate | cytosol | 2.2.1.2 | Erwinia_rhapontici_BIGb0435__.RAST.CDS.1568 or Erwinia_rhapontici_BIGb0435__.RAST.CDS.3785 or Erwinia_rhapontici_BIGb0435__.RAST.CDS.1561 or Erwinia_rhapontici_BIGb0435__.RAST.CDS.1822 | -
Sedoheptulose 1,7-bisphosphate D-glyceraldehyde-3-phosphate-lyase | Sedoheptulose 1,7-bisphosphate <=> Dihydroxyacetone phosphate + D-Erythrose 4-phosphate | cytosol | 4.1.2.13 | Erwinia_rhapontici_BIGb0435__.RAST.CDS.4038 or Erwinia_rhapontici_BIGb0435__.RAST.CDS.654 | -
Transketolase | D-Erythrose 4-phosphate + D-xylulose 5-phosphate(2-) <=> D-Fructose 6-phosphate + Glyceraldehyde 3-phosphate | cytosol | 2.2.1.1 | (Erwinia_rhapontici_BIGb0435__.RAST.CDS.3784 or Erwinia_rhapontici_BIGb0435__.RAST.CDS.4035) or Erwinia_rhapontici_BIGb0435__.RAST.CDS.3341 or Erwinia_rhapontici_BIGb0435__.RAST.CDS.3342 | -
Transketolase | alpha-D-Ribose 5-phosphate + D-xylulose 5-phosphate(2-) <=> Glyceraldehyde 3-phosphate + Sedoheptulose 7-phosphate | cytosol | 2.2.1.1 | (Erwinia_rhapontici_BIGb0435__.RAST.CDS.4035 or Erwinia_rhapontici_BIGb0435__.RAST.CDS.3784) or Erwinia_rhapontici_BIGb0435__.RAST.CDS.3341 or Erwinia_rhapontici_BIGb0435__.RAST.CDS.3342 | -
ATPSedoheptulose 7-phosphate 1-phosphotransferase | ATP + Sedoheptulose 7-phosphate => ADP + H+ + Sedoheptulose 1,7-bisphosphate | cytosol | 2.7.1.11 | Erwinia_rhapontici_BIGb0435__.RAST.CDS.4248 | -
Phosphogluconate Dehydrogenase | 6-Phospho-D-gluconate + NADP+ => CO2 + NADPH + D-ribulose 5-phosphate(2-) | cytosol | 1.1.1.351, 1.1.1.44 | Erwinia_rhapontici_BIGb0435__.RAST.CDS.704 | -
Ribulose 5-Phosphate 3-Epimerase | D-ribulose 5-phosphate(2-) <=> D-xylulose 5-phosphate(2-) | cytosol | 5.1.3.1 | Erwinia_rhapontici_BIGb0435__.RAST.CDS.1245 or Erwinia_rhapontici_BIGb0435__.RAST.CDS.4574 | -
Ribose-5-Phosphate Isomerase | alpha-D-Ribose 5-phosphate <=> D-ribulose 5-phosphate(2-) | cytosol | 5.3.1.6 | Erwinia_rhapontici_BIGb0435__.RAST.CDS.4043 or Erwinia_rhapontici_BIGb0435__.RAST.CDS.3786 | -
phosphogluconate dehydrogenase, NAD-dependent | 6-Phospho-D-gluconate + NAD+ => CO2 + NADH + D-ribulose 5-phosphate(2-) | cytosol | - | Erwinia_rhapontici_BIGb0435__.RAST.CDS.704 | -
Deoxyribokinase | ATP + 2-deoxy-D-ribose => 2-deoxy-D-ribose 5-phosphate(2-) + ADP + H+ | cytosol | 2.7.1.15 | Erwinia_rhapontici_BIGb0435__.RAST.CDS.3031 or Erwinia_rhapontici_BIGb0435__.RAST.CDS.771 or Erwinia_rhapontici_BIGb0435__.RAST.CDS.3086 | -
2-Deoxy-D-Ribose 1-Phosphate 1, 5-Phosphomutase Ec:5.4.2.7 | 2-Deoxy-D-ribose 1-phosphate <=> 2-deoxy-D-ribose 5-phosphate(2-) | cytosol | 5.4.2.7 | Erwinia_rhapontici_BIGb0435__.RAST.CDS.1604 | -
beta-D-Glucose-6-phosphateNADP+ 1-oxoreductase | beta-D-glucose 6-phosphate + NADP+ <=> 6-phospho-D-glucono-1,5-lactone + H+ + NADPH | cytosol | 1.1.1.49 | Erwinia_rhapontici_BIGb0435__.RAST.CDS.1004 | -
6-Phosphogluconolactonase | 6-phospho-D-glucono-1,5-lactone + H2O => 6-Phospho-D-gluconate + H+ | cytosol | 3.1.1.31 | Erwinia_rhapontici_BIGb0435__.RAST.CDS.315 | -
glucose 6-phosphate dehydrogenase | D-Glucose 6-phosphate + NADP+ => 6-phospho-D-glucono-1,5-lactone + H+ + NADPH | cytosol | - | Erwinia_rhapontici_BIGb0435__.RAST.CDS.1004 | -
Glucose dehydrogenase (ubiquinone-8 as acceptor), periplasmatic | D-glucose [periplasm] + H2O [periplasm] + Ubiquinone-8 [cytosol] => D-gluconate [periplasm] + H+ [periplasm] + Ubiquinol-8 [cytosol] | several | - | - | -
L-idonate 5-dehydrogenase | 5-Dehydro-D-gluconate + H+ + NADH <=> L-Idonate + NAD+ | cytosol | 1.1.1.264 | Erwinia_rhapontici_BIGb0435__.RAST.CDS.1693 or Erwinia_rhapontici_BIGb0435__.RAST.CDS.1285 | -
L-indonate 5-dehydrogenase (NADP) | 5-Dehydro-D-gluconate + H+ + NADPH => L-Idonate + NADP+ | cytosol | 1.1.1.264 | Erwinia_rhapontici_BIGb0435__.RAST.CDS.1693 or Erwinia_rhapontici_BIGb0435__.RAST.CDS.1285 | -
Phosphopentomutase | alpha-D-Ribose 1-phosphate <=> alpha-D-Ribose 5-phosphate | cytosol | 5.4.2.-, 5.4.2.2, 5.4.2.7 | Erwinia_rhapontici_BIGb0435__.RAST.CDS.1604 | -
Phosphoribosylpyrophosphate Synthetase | ATP + alpha-D-Ribose 5-phosphate <=> AMP + H+ + 5-Phospho-alpha-D-ribose 1-diphosphate | cytosol | 2.7.6.1 | Erwinia_rhapontici_BIGb0435__.RAST.CDS.3371 or Erwinia_rhapontici_BIGb0435__.RAST.CDS.4597 | -
Ribokinase | ATP + D-ribose => ADP + H+ + alpha-D-Ribose 5-phosphate | cytosol | 2.7.1.15 | Erwinia_rhapontici_BIGb0435__.RAST.CDS.3031 or Erwinia_rhapontici_BIGb0435__.RAST.CDS.771 or Erwinia_rhapontici_BIGb0435__.RAST.CDS.3086 | -
D-Ribulokinase | ATP + D-ribulose => ADP + H+ + D-ribulose 5-phosphate(2-) | cytosol | 2.7.1.47 | Erwinia_rhapontici_BIGb0435__.RAST.CDS.3219 or Erwinia_rhapontici_BIGb0435__.RAST.CDS.482 | -
L-ribulokinase (L-ribulose) | ATP + L-Ribulose => ADP + H+ + L-Ribulose 5-phosphate | cytosol | 2.7.1.16 | Erwinia_rhapontici_BIGb0435__.RAST.CDS.3219 | -
Xylitol Dehydrogenase (D-Xyulose-Forming) | NAD+ + xylitol <=> H+ + NADH + D-xylulose | cytosol | 1.1.1.9 | Erwinia_rhapontici_BIGb0435__.RAST.CDS.3495 | -
Xylulokinase | ATP + D-xylulose => ADP + H+ + D-xylulose 5-phosphate(2-) | cytosol | 2.7.1.17 | Erwinia_rhapontici_BIGb0435__.RAST.CDS.3494 | -

Genes: Erwinia_rhapontici_BIGb0435__.RAST.CDS.1288, Erwinia_rhapontici_BIGb0435__.RAST.CDS.1692, Erwinia_rhapontici_BIGb0435__.RAST.CDS.3517, Erwinia_rhapontici_BIGb0435__.RAST.CDS.2450, Erwinia_rhapontici_BIGb0435__.RAST.CDS.2358, Erwinia_rhapontici_BIGb0435__.RAST.CDS.1859, Erwinia_rhapontici_BIGb0435__.RAST.CDS.3518, Erwinia_rhapontici_BIGb0435__.RAST.CDS.2359, Erwinia_rhapontici_BIGb0435__.RAST.CDS.1860, Erwinia_rhapontici_BIGb0435__.RAST.CDS.2451, Erwinia_rhapontici_BIGb0435__.RAST.CDS.3516, Erwinia_rhapontici_BIGb0435__.RAST.CDS.1858, Erwinia_rhapontici_BIGb0435__.RAST.CDS.2357, Erwinia_rhapontici_BIGb0435__.RAST.CDS.3031, Erwinia_rhapontici_BIGb0435__.RAST.CDS.771, Erwinia_rhapontici_BIGb0435__.RAST.CDS.3086, Erwinia_rhapontici_BIGb0435__.RAST.CDS.1606, Erwinia_rhapontici_BIGb0435__.RAST.CDS.4038, Erwinia_rhapontici_BIGb0435__.RAST.CDS.654, Erwinia_rhapontici_BIGb0435__.RAST.CDS.1850, Erwinia_rhapontici_BIGb0435__.RAST.CDS.1004, Erwinia_rhapontici_BIGb0435__.RAST.CDS.704, Erwinia_rhapontici_BIGb0435__.RAST.CDS.4530, Erwinia_rhapontici_BIGb0435__.RAST.CDS.1693, Erwinia_rhapontici_BIGb0435__.RAST.CDS.1285, Erwinia_rhapontici_BIGb0435__.RAST.CDS.4248, Erwinia_rhapontici_BIGb0435__.RAST.CDS.315, Erwinia_rhapontici_BIGb0435__.RAST.CDS.1604, Erwinia_rhapontici_BIGb0435__.RAST.CDS.3371, Erwinia_rhapontici_BIGb0435__.RAST.CDS.4597, Erwinia_rhapontici_BIGb0435__.RAST.CDS.3219, Erwinia_rhapontici_BIGb0435__.RAST.CDS.482, Erwinia_rhapontici_BIGb0435__.RAST.CDS.1245, Erwinia_rhapontici_BIGb0435__.RAST.CDS.4574, Erwinia_rhapontici_BIGb0435__.RAST.CDS.4043, Erwinia_rhapontici_BIGb0435__.RAST.CDS.3786, Erwinia_rhapontici_BIGb0435__.RAST.CDS.1568, Erwinia_rhapontici_BIGb0435__.RAST.CDS.3785, Erwinia_rhapontici_BIGb0435__.RAST.CDS.1561, Erwinia_rhapontici_BIGb0435__.RAST.CDS.1822, Erwinia_rhapontici_BIGb0435__.RAST.CDS.4035, Erwinia_rhapontici_BIGb0435__.RAST.CDS.3784, Erwinia_rhapontici_BIGb0435__.RAST.CDS.3341, Erwinia_rhapontici_BIGb0435__.RAST.CDS.3342, Erwinia_rhapontici_BIGb0435__.RAST.CDS.3494, Erwinia_rhapontici_BIGb0435__.RAST.CDS.3495

Subsystem: Pentose phosphate pathway